Pathway: Degradation of flavonoids - Filimonas lacunae
KEGG pathway fln00946
Organism: Filimonas lacunae (Prokaryotes > Bacteria > Bacteroidota > Filimonas)
The steps and any description are KEGG's general ones. This genome's genes are matched to them by orthology.
Class: Metabolism > Biosynthesis of other secondary metabolites

[Reactions]
Daidzin => Daidzein. Daidzin + H2O <=> Daidzein + beta-D-Glucose (R13051, EC 3.2.1.21). Catalysed by beta-glucosidase: FLA_0319, FLA_3479, FLA_4838, FLA_2579, FLA_2587, FLA_4946, FLA_5530, FLA_2820, FLA_2838; beta-glucosidase: FLA_4207.
Genistin => Genistein. Genistin + H2O <=> Genistein + beta-D-Glucose (R13052, EC 3.2.1.21). Catalysed by beta-glucosidase: FLA_0319, FLA_3479, FLA_4838, FLA_2579, FLA_2587, FLA_4946, FLA_5530, FLA_2820, FLA_2838; beta-glucosidase: FLA_4207.
Rutin => Isoquercitrin. Rutin + H2O <=> Isoquercitrin + beta-L-Rhamnose (R13063, EC 3.2.1.40). Catalysed by alpha-L-rhamnosidase: FLA_0067, FLA_1181, FLA_1517, FLA_1739, FLA_3728, FLA_1170.
Isoquercitrin => Quercetin. Isoquercitrin + H2O <=> Quercetin + beta-D-Glucose (R13065, EC 3.2.1.21). Catalysed by beta-glucosidase: FLA_0319, FLA_3479, FLA_4838, FLA_2579, FLA_2587, FLA_4946, FLA_5530, FLA_2820, FLA_2838; beta-glucosidase: FLA_4207.
Naringin => Naringenin 7-O-beta-D-glucoside. Naringin + H2O <=> Naringenin 7-O-beta-D-glucoside + beta-L-Rhamnose (R13064, EC 3.2.1.40). Catalysed by alpha-L-rhamnosidase: FLA_0067, FLA_1181, FLA_1517, FLA_1739, FLA_3728, FLA_1170.
Naringenin 7-O-beta-D-glucoside => Naringenin. Naringenin 7-O-beta-D-glucoside + H2O <=> Naringenin + beta-D-Glucose (R13081, EC 3.2.1.21). Catalysed by beta-glucosidase: FLA_0319, FLA_3479, FLA_4838, FLA_2579, FLA_2587, FLA_4946, FLA_5530, FLA_2820, FLA_2838; beta-glucosidase: FLA_4207.
